L-leucine biosynthesis in Streptomyces carminius

Class: Amino-acid biosynthesis. Proteins placed by automatic annotation (unreviewed entries).

Sub-pathway: L-leucine from 3-methyl-2-oxobutanoate
Step 1 of 4: 2-isopropylmalate synthase (EC 2.3.3.13). Genes: leuA (CUT44_29065, A0A2M8LQS6)
  3-methyl-2-oxobutanoate + acetyl-CoA + H2O = (2S)-2-isopropylmalate + CoA + H(+) [RHEA:21524]
Step 2 of 4: 3-isopropylmalate dehydratase (EC 4.2.1.33). Genes: leuC (CUT44_06040, A0A2M8M539), leuD (CUT44_06035, A0A2M8M540)
  (2R,3S)-3-isopropylmalate = (2S)-2-isopropylmalate [RHEA:32287]
Step 3 of 4: 3-isopropylmalate dehydrogenase (EC 1.1.1.85). Genes: leuB (CUT44_18910, A0A2M8LVA1)
  (2R,3S)-3-isopropylmalate + NAD(+) = 4-methyl-2-oxopentanoate + CO2 + NADH [RHEA:32271]
Step 4 of 4: branched-chain-amino-acid transaminase (EC 2.6.1.42). Genes: CUT44_18905 (A0A2M8LW91)
  L-isoleucine + 2-oxoglutarate = (S)-3-methyl-2-oxopentanoate + L-glutamate [RHEA:24801]
  L-valine + 2-oxoglutarate = 3-methyl-2-oxobutanoate + L-glutamate [RHEA:24813]
  L-leucine + 2-oxoglutarate = 4-methyl-2-oxopentanoate + L-glutamate [RHEA:18321]
